# Pantothenate and CoA biosynthesis - Micromonospora sp. HM134
KEGG pathway mich00770
Organism: Micromonospora sp. HM134 (Prokaryotes > Bacteria > Actinomycetota > Micromonospora)
Projected from a reference pathway through KEGG orthologs, so not all of it need apply to this organism.
Class: Metabolism > Metabolism of cofactors and vitamins

Pantothenate biosynthesis, valine/L-aspartate => pantothenate (module M00119, complete in this genome)
1) L-Valine <=> 3-Methyl-2-oxobutanoic acid. L-Valine + 2-Oxoglutarate <=> 3-Methyl-2-oxobutanoic acid + L-Glutamate (R01214, EC 2.6.1.42). Catalysed by branched-chain amino acid aminotransferase: FJK98_06915, FJK98_15150.
2) 3-Methyl-2-oxobutanoic acid => 2-Dehydropantoate. 5,10-Methylenetetrahydrofolate + 3-Methyl-2-oxobutanoic acid + H2O <=> Tetrahydrofolate + 2-Dehydropantoate (R01226, EC 2.1.2.11). Catalysed by 3-methyl-2-oxobutanoate hydroxymethyltransferase: panB (FJK98_24540).
3) 2-Dehydropantoate <=> (R)-Pantoate. (R)-Pantoate + NADP+ <=> 2-Dehydropantoate + NADPH + H+ (R02472, EC 1.1.1.169). Catalysed by 2-dehydropantoate 2-reductase: FJK98_04515, FJK98_26405, FJK98_31355.
4) New starting compound: L-Aspartate => beta-Alanine. L-Aspartate <=> beta-Alanine + CO2 (R00489, EC 4.1.1.11). Catalysed by aspartate 1-decarboxylase: FJK98_30430.
5) (R)-Pantoate + beta-Alanine => Pantothenate. ATP + (R)-Pantoate + beta-Alanine <=> AMP + Diphosphate + Pantothenate (R02473, EC 6.3.2.1). Catalysed by pantoate--beta-alanine ligase: FJK98_30435.

Coenzyme A biosynthesis, pantothenate => CoA (module M00120, complete in this genome)
1) Pantothenate => D-4'-Phosphopantothenate. ATP + Pantothenate <=> ADP + D-4'-Phosphopantothenate (R03018, EC 2.7.1.33). Catalysed by type III pantothenate kinase: FJK98_30410.
2) D-4'-Phosphopantothenate => (R)-4'-Phosphopantothenoyl-L-cysteine. CTP + D-4'-Phosphopantothenate + L-Cysteine <=> CMP + Diphosphate + (R)-4'-Phosphopantothenoyl-L-cysteine (R04231, EC 6.3.2.5). Catalysed by phosphopantothenoylcysteine decarboxylase / phosphopantothenate---cysteine ligase: coaBC (FJK98_10985).
3) (R)-4'-Phosphopantothenoyl-L-cysteine => Pantetheine 4'-phosphate. (R)-4'-Phosphopantothenoyl-L-cysteine <=> Pantetheine 4'-phosphate + CO2 (R03269, EC 4.1.1.36). Catalysed by phosphopantothenoylcysteine decarboxylase / phosphopantothenate---cysteine ligase: coaBC.
4) Pantetheine 4'-phosphate <=> Dephospho-CoA. ATP + Pantetheine 4'-phosphate <=> Diphosphate + Dephospho-CoA (R03035, EC 2.7.7.3). Catalysed by pantetheine-phosphate adenylyltransferase: coaD (FJK98_07255), coaD (FJK98_29265).
5) Dephospho-CoA => CoA. ATP + Dephospho-CoA <=> ADP + CoA (R00130, EC 2.7.1.24). Catalysed by dephospho-CoA kinase: FJK98_23270.

Further reactions
- 3-Aminopropanal => beta-Alanine. 3-Aminopropanal + NAD+ + H2O <=> beta-Alanine + NADH + H+ (R00904, EC 1.2.1.3). Catalysed by aldehyde dehydrogenase (NAD+): FJK98_04315.
- CoA + Apo-[acyl-carrier protein] => Acyl-carrier protein + Adenosine 3',5'-bisphosphate. CoA + Apo-[acyl-carrier protein] <=> Adenosine 3',5'-bisphosphate + Acyl-carrier protein (R01625, EC 2.7.8.-). Catalysed by 4'-phosphopantetheinyl transferase: FJK98_09270, FJK98_20880.
- Pyruvate => (S)-2-Acetolactate. (S)-2-Acetolactate + CO2 <=> 2 Pyruvate (R00226, EC 2.2.1.6). Catalysed by acetolactate synthase I/II/III large subunit: FJK98_06880, FJK98_12755; acetolactate synthase I/III small subunit: ilvN (FJK98_06885).
- (S)-2-Acetolactate => (R)-2,3-Dihydroxy-3-methylbutanoate. (R)-2,3-Dihydroxy-3-methylbutanoate + NADP+ <=> (S)-2-Acetolactate + NADPH + H+ (R04439, EC 1.1.1.86). Catalysed by ketol-acid reductoisomerase: ilvC (FJK98_06890).
- (R)-2,3-Dihydroxy-3-methylbutanoate => 3-Methyl-2-oxobutanoic acid. (R)-2,3-Dihydroxy-3-methylbutanoate <=> 3-Methyl-2-oxobutanoic acid + H2O (R04441, EC 4.2.1.9). Catalysed by dihydroxy-acid dehydratase: ilvD (FJK98_06870).
- 5,6-Dihydrouracil => 3-Ureidopropionate. 5,6-Dihydrouracil + H2O <=> 3-Ureidopropionate (R02269, EC 3.5.2.2). Catalysed by dihydropyrimidinase: hydA (FJK98_11740).
- 3-Ureidopropionate => beta-Alanine. 3-Ureidopropionate + H2O <=> beta-Alanine + CO2 + Ammonia (R00905, EC 3.5.1.6). Catalysed by beta-ureidopropionase / N-carbamoyl-L-amino-acid hydrolase: FJK98_05940.
- Pantetheine => Pantetheine 4'-phosphate. ATP + Pantetheine <=> ADP + Pantetheine 4'-phosphate (R02971, EC 2.7.1.33). Catalysed by type III pantothenate kinase: FJK98_30410.
- N-((R)-Pantothenoyl)-L-cysteine => (R)-4'-Phosphopantothenoyl-L-cysteine. ATP + N-((R)-Pantothenoyl)-L-cysteine <=> ADP + (R)-4'-Phosphopantothenoyl-L-cysteine (R04391, EC 2.7.1.33). Catalysed by type III pantothenate kinase: FJK98_30410.

Compounds on the reference map, across all species
CoA; Pyruvate; L-Aspartate; Adenosine 3',5'-bisphosphate; L-Cysteine; beta-Alanine; Uracil; 3-Methyl-2-oxobutanoic acid; L-Valine; Acyl-carrier protein; 5,6-Dihydrouracil; (R)-Pantoate; Spermine; Pantetheine; Pantothenate; Dephospho-CoA; 2-Dehydropantoate; (R)-4-Dehydropantoate; (R)-3,3-Dimethylmalate; Pantetheine 4'-phosphate; 3-Ureidopropionate; D-4'-Phosphopantothenate; Apo-[acyl-carrier protein]; N-((R)-Pantothenoyl)-L-cysteine; (R)-2,3-Dihydroxy-3-methylbutanoate; (R)-4'-Phosphopantothenoyl-L-cysteine; 3-Aminopropanal; Pantothenol; (S)-2-Acetolactate; (R)-4-Phosphopantoate

Modules complete in this genome
- Valine/isoleucine biosynthesis, pyruvate => valine / 2-oxobutanoate => isoleucine (M00019)
- Pantothenate biosynthesis, valine/L-aspartate => pantothenate (M00119)
- Coenzyme A biosynthesis, pantothenate => CoA (M00120)

Related pathways
- Glycolysis / Gluconeogenesis; Pyrimidine metabolism; Alanine, aspartate and glutamate metabolism; Cysteine and methionine metabolism; Arginine and proline metabolism; beta-Alanine metabolism; Propanoate metabolism
